Organism: Rhodococcoides kyotonense. Proteins placed by automatic annotation (unreviewed entries).

Sub-pathway: UDP-N-acetyl-alpha-D-glucosamine from N-acetyl-alpha-D-glucosamine 1-phosphate
Step 1 of 1: UDP-N-acetylglucosamine diphosphorylase (EC 2.7.7.23); glucosamine-1-phosphate N-acetyltransferase (EC 2.3.1.157). Genes: glmU (A3K89_20895, A0A177YII6), glmU (SAMN05421642_102507, A0A239ER98)
  N-acetyl-alpha-D-glucosamine 1-phosphate + UTP + H(+) = UDP-N-acetyl-alpha-D-glucosamine + diphosphate [RHEA:13509]
  alpha-D-glucosamine 1-phosphate + acetyl-CoA = N-acetyl-alpha-D-glucosamine 1-phosphate + CoA + H(+) [RHEA:13725]

Pathway: UDP-N-acetyl-alpha-D-glucosamine biosynthesis (nucleotide-sugar biosynthesis) in Rhodococcoides kyotonense.
